# C.cajan_43639 targets

Organism: Cajanus cajan
Source: PlantRegMap
Method: promoter motif matches that lie in conserved elements or pass the FunTFBS conservation filter

Targets with a functional binding site (FunTFBS) (48):
C.cajan_27609, C.cajan_03743, C.cajan_05462, C.cajan_18758, C.cajan_22778, C.cajan_41561, C.cajan_39708, C.cajan_24192, C.cajan_03978, C.cajan_41970, C.cajan_27398, C.cajan_33212, C.cajan_19725, C.cajan_05175, C.cajan_40304, C.cajan_29162, C.cajan_22611, C.cajan_17556, C.cajan_05306, C.cajan_04714, C.cajan_42911, C.cajan_34953, C.cajan_26948, C.cajan_07210, C.cajan_23448,
C.cajan_10809, C.cajan_31080, C.cajan_04337, C.cajan_21641, C.cajan_33324, C.cajan_10401, C.cajan_12651, C.cajan_38843, C.cajan_22044, C.cajan_05173, C.cajan_04434, C.cajan_22784, C.cajan_34055, C.cajan_34102, C.cajan_38819, C.cajan_34567, C.cajan_24339, C.cajan_44370, C.cajan_40351, C.cajan_10501, C.cajan_08179, C.cajan_03652, C.cajan_39684

Targets with a motif in a conserved element (433):
C.cajan_00030 C.cajan_00170 C.cajan_00198 C.cajan_00517 C.cajan_00693 C.cajan_00793 C.cajan_00999 C.cajan_01050 C.cajan_01099 C.cajan_01123 C.cajan_01372 C.cajan_01570 C.cajan_01647 C.cajan_01719 C.cajan_01746 C.cajan_01820 C.cajan_01849 C.cajan_01927 C.cajan_01956 C.cajan_02151 C.cajan_02157 C.cajan_02237 C.cajan_02305 C.cajan_02444 C.cajan_02496
C.cajan_02616 C.cajan_02661 C.cajan_02895 C.cajan_02911 C.cajan_02975 C.cajan_03102 C.cajan_03190 C.cajan_03250 C.cajan_03318 C.cajan_03332 C.cajan_03367 C.cajan_03370 C.cajan_03403 C.cajan_03521 C.cajan_03632 C.cajan_03762 C.cajan_03769 C.cajan_03827 C.cajan_03951 C.cajan_04008 C.cajan_04026 C.cajan_04121 C.cajan_04123 C.cajan_04141 C.cajan_04559
C.cajan_04576 C.cajan_04983 C.cajan_04993 C.cajan_05040 C.cajan_05060 C.cajan_05132 C.cajan_05192 C.cajan_05256 C.cajan_05309 C.cajan_05321 C.cajan_05406 C.cajan_05484 C.cajan_05531 C.cajan_05535 C.cajan_05548 C.cajan_05732 C.cajan_05894 C.cajan_05982 C.cajan_05993 C.cajan_06072 C.cajan_06276 C.cajan_06420 C.cajan_06668 C.cajan_06745 C.cajan_06754
C.cajan_06944 C.cajan_07019 C.cajan_07022 C.cajan_07024 C.cajan_07033 C.cajan_07043 C.cajan_07075 C.cajan_07184 C.cajan_07189 C.cajan_07190 C.cajan_07261 C.cajan_07287 C.cajan_07295 C.cajan_07322 C.cajan_07333 C.cajan_07390 C.cajan_07484 C.cajan_07710 C.cajan_07758 C.cajan_07820 C.cajan_07828 C.cajan_07829 C.cajan_07857 C.cajan_07952 C.cajan_08071
C.cajan_08078 C.cajan_08099 C.cajan_08349 C.cajan_08615 C.cajan_09106 C.cajan_09160 C.cajan_09217 C.cajan_09259 C.cajan_09557 C.cajan_09600 C.cajan_09616 C.cajan_09640 C.cajan_09661 C.cajan_09695 C.cajan_09709 C.cajan_09739 C.cajan_09775 C.cajan_09784 C.cajan_09875 C.cajan_09970 C.cajan_10046 C.cajan_10068 C.cajan_10114 C.cajan_10200 C.cajan_10204
C.cajan_10207 C.cajan_10286 C.cajan_10599 C.cajan_10772 C.cajan_10785 C.cajan_10788 C.cajan_10819 C.cajan_10934 C.cajan_11215 C.cajan_11237 C.cajan_11241 C.cajan_11561 C.cajan_11765 C.cajan_11907 C.cajan_11992 C.cajan_12083 C.cajan_12145 C.cajan_12184 C.cajan_12251 C.cajan_12333 C.cajan_12390 C.cajan_12493 C.cajan_12503 C.cajan_12625 C.cajan_12772
C.cajan_12795 C.cajan_12910 C.cajan_13005 C.cajan_13104 C.cajan_13136 C.cajan_13158 C.cajan_13162 C.cajan_13220 C.cajan_13246 C.cajan_13271 C.cajan_13313 C.cajan_13368 C.cajan_13465 C.cajan_13501 C.cajan_13679 C.cajan_13694 C.cajan_13790 C.cajan_13813 C.cajan_14250 C.cajan_14446 C.cajan_14523 C.cajan_14712 C.cajan_14769 C.cajan_15241 C.cajan_15286
C.cajan_15346 C.cajan_15360 C.cajan_15638 C.cajan_15664 C.cajan_15742 C.cajan_15869 C.cajan_15929 C.cajan_16014 C.cajan_16073 C.cajan_16492 C.cajan_16719 C.cajan_16874 C.cajan_16964 C.cajan_16997 C.cajan_17274 C.cajan_17658 C.cajan_17768 C.cajan_17832 C.cajan_17862 C.cajan_18114 C.cajan_18209 C.cajan_18215 C.cajan_18216 C.cajan_18450 C.cajan_18502
C.cajan_18507 C.cajan_18566 C.cajan_18570 C.cajan_18627 C.cajan_18649 C.cajan_18824 C.cajan_18836 C.cajan_18840 C.cajan_18871 C.cajan_18990 C.cajan_19002 C.cajan_19005 C.cajan_19006 C.cajan_19040 C.cajan_19083 C.cajan_19153 C.cajan_19302 C.cajan_19400 C.cajan_19451 C.cajan_19499 C.cajan_19746 C.cajan_19800 C.cajan_19910 C.cajan_19916 C.cajan_19960
C.cajan_20105 C.cajan_20118 C.cajan_20544 C.cajan_20817 C.cajan_21016 C.cajan_21062 C.cajan_21121 C.cajan_21258 C.cajan_21287 C.cajan_21292 C.cajan_21295 C.cajan_21297 C.cajan_21311 C.cajan_21446 C.cajan_21479 C.cajan_21567 C.cajan_21977 C.cajan_22069 C.cajan_22381 C.cajan_22402 C.cajan_22430 C.cajan_22489 C.cajan_22492 C.cajan_22807 C.cajan_22870
C.cajan_22979 C.cajan_22980 C.cajan_23145 C.cajan_23206 C.cajan_23245 C.cajan_23397 C.cajan_23502 C.cajan_23518 C.cajan_23790 C.cajan_23826 C.cajan_23872 C.cajan_23882 C.cajan_23947 C.cajan_23949 C.cajan_24066 C.cajan_24072 C.cajan_24084 C.cajan_24371 C.cajan_24479 C.cajan_24542 C.cajan_24614 C.cajan_24640 C.cajan_24652 C.cajan_24657 C.cajan_24666
C.cajan_24732 C.cajan_24772 C.cajan_24819 C.cajan_24870 C.cajan_24962 C.cajan_25478 C.cajan_25502 C.cajan_25542 C.cajan_25607 C.cajan_25670 C.cajan_25697 C.cajan_25871 C.cajan_26139 C.cajan_26248 C.cajan_26444 C.cajan_26453 C.cajan_26556 C.cajan_26569 C.cajan_26851 C.cajan_26959 C.cajan_27034 C.cajan_27046 C.cajan_27172 C.cajan_27354 C.cajan_27356
C.cajan_27357 C.cajan_27476 C.cajan_27692 C.cajan_27937 C.cajan_27976 C.cajan_27983 C.cajan_28031 C.cajan_28083 C.cajan_28473 C.cajan_28818 C.cajan_28830 C.cajan_28871 C.cajan_29000 C.cajan_29100 C.cajan_29154 C.cajan_29260 C.cajan_29362 C.cajan_29407 C.cajan_29495 C.cajan_29532 C.cajan_29558 C.cajan_29635 C.cajan_29711 C.cajan_29912 C.cajan_29945
C.cajan_29972 C.cajan_30262 C.cajan_30277 C.cajan_30351 C.cajan_30688 C.cajan_30814 C.cajan_30946 C.cajan_31007 C.cajan_31129 C.cajan_31325 C.cajan_31654 C.cajan_31673 C.cajan_31740 C.cajan_31744 C.cajan_31872 C.cajan_32046 C.cajan_32117 C.cajan_32277 C.cajan_32469 C.cajan_32491 C.cajan_32492 C.cajan_32614 C.cajan_32800 C.cajan_32830 C.cajan_32847
C.cajan_32902 C.cajan_32960 C.cajan_33054 C.cajan_33087 C.cajan_33119 C.cajan_33215 C.cajan_33234 C.cajan_33373 C.cajan_33409 C.cajan_33546 C.cajan_33687 C.cajan_33924 C.cajan_34050 C.cajan_34051 C.cajan_34079 C.cajan_34219 C.cajan_34469 C.cajan_35152 C.cajan_35201 C.cajan_35223 C.cajan_35240 C.cajan_35337 C.cajan_35380 C.cajan_35454 C.cajan_35784
C.cajan_35929 C.cajan_36097 C.cajan_36129 C.cajan_36244 C.cajan_36580 C.cajan_36589 C.cajan_36838 C.cajan_37314 C.cajan_37496 C.cajan_37777 C.cajan_37779 C.cajan_37890 C.cajan_37913 C.cajan_38046 C.cajan_38151 C.cajan_38304 C.cajan_38403 C.cajan_38410 C.cajan_38539 C.cajan_38828 C.cajan_39059 C.cajan_39439 C.cajan_39518 C.cajan_39888 C.cajan_40346
C.cajan_40496 C.cajan_40499 C.cajan_40518 C.cajan_40627 C.cajan_40639 C.cajan_40785 C.cajan_40909 C.cajan_40969 C.cajan_41466 C.cajan_41472 C.cajan_41718 C.cajan_42068 C.cajan_42546 C.cajan_42774 C.cajan_42970 C.cajan_43261 C.cajan_43476 C.cajan_43505 C.cajan_43826 C.cajan_43887 C.cajan_43952 C.cajan_44520 C.cajan_44547 C.cajan_45267 C.cajan_45347
C.cajan_45438 C.cajan_45481 C.cajan_45543 C.cajan_46307 C.cajan_46462 C.cajan_47638 C.cajan_47870 C.cajan_47908
